Organism: Peptoniphilus harei ACS-146-V-Sch2b. Proteins placed by automatic annotation (unreviewed entries).

Sub-pathway: GMP from XMP (L-Gln route)
Step 1 of 1: GMP synthase (glutamine-hydrolyzing) (EC 6.3.5.2). Genes: guaA (HMPREF9286_0791, E4L0E8)
  XMP + L-glutamine + ATP + H2O = GMP + L-glutamate + AMP + diphosphate + 2 H(+) [RHEA:11680]

Pathway: GMP biosynthesis (purine metabolism) in Peptoniphilus harei ACS-146-V-Sch2b.
